Alternate Carbon Metabolism in Spiroplasma poulsonii MSRO
Subsystem of EMBL GEMs Spiroplasma poulsonii MSRO, a genome-scale metabolic model of Spiroplasma poulsonii MSRO. It holds 30 reactions and 16 genes.
The model file names no subsystems; reactions are grouped by the subsystem or pathway that their identifiers have in BiGG, VMH, KEGG or MetaCyc, so a group may be only a fragment of its pathway.

reaction | equation | compartment | EC | gene rule | PMID
N-acetylmuramate 6-phosphate hydrolase | N-acetylmuramate 6-phosphate + H2O → N-Acetyl-D-glucosamine 6-phosphate + D-Lactate | cytosol | 4.2.1.126 | WP_040093818.1 | -
N-acetylglucosamine-6-phosphate deacetylase | N-Acetyl-D-glucosamine 6-phosphate + H2O → Acetate + D-Glucosamine 6-phosphate | cytosol | 3.5.1.25 | - | -
Glucosamine-6-phosphate deaminase | D-Glucosamine 6-phosphate + H2O → D-Fructose 6-phosphate + Ammonium | cytosol | 3.5.99.6 | WP_040093973.1 | -
Mannose-6-phosphate isomerase | D-Mannose 6-phosphate ⇌ D-Fructose 6-phosphate | cytosol | 5.3.1.8 | WP_040094436.1 | -
Arginine deiminase | L-Arginine + H2O → L-Citrulline + Ammonium | cytosol | 3.5.3.6 | WP_052443431.1 | -
Deoxyribokinase | ATP + Deoxyribose → 2-Deoxy-D-ribose 5-phosphate + ADP + H+ | cytosol | 2.7.1.15 | - | -
Deoxyribose-phosphate aldolase | 2-Deoxy-D-ribose 5-phosphate → Acetaldehyde + Glyceraldehyde 3-phosphate | cytosol | 4.1.2.4 | WP_040093857.1 | -
Aldehyde dehydrogenase (acetaldehyde, NAD) | Acetaldehyde + H2O + NAD+ → Acetate + 2 H+ + NADH | cytosol | 1.2.1.5 | WP_040093098.1 | -
Tagatose-bisphosphate aldolase | D-Tagatose 1,6-biphosphate ⇌ Dihydroxyacetone phosphate + Glyceraldehyde 3-phosphate | cytosol | 4.1.2.40 | - | -
Glycerol-3-phosphate dehydrogenase (NADP) | Glycerol 3-phosphate + NADP+ ⇌ Dihydroxyacetone phosphate + H+ + NADPH | cytosol | 1.1.1.94 | WP_040093042.1 | -
Fructose-1-phosphate kinase | ATP + D-Fructose 1-phosphate → ADP + D-Fructose 1,6-bisphosphate + H+ | cytosol | 2.7.1.56 | WP_040094004.1 | -
Galactitol-1-phosphate dehydrogenase | Galactitol 1-phosphate + NAD+ ⇌ H+ + NADH + D-Tagatose 6-phosphate | cytosol | 1.1.1.251, 1.1.1. | - | -
Phosphofructokinase | ATP + D-Tagatose 6-phosphate → ADP + H+ + D-Tagatose 1,6-biphosphate | cytosol | 2.7.1.56 | WP_040093303.1 | -
Phosphoglucomutase | D-Glucose 1-phosphate ⇌ D-Glucose 6-phosphate | cytosol | 5.4.2.5 | WP_040093045.1 | -
Phosphomannomutase | D-Mannose 1-phosphate ⇌ D-Mannose 6-phosphate | cytosol | 5.4.2.8 | WP_040093001.1 | -
Mannose 6-phosphate phosphatase | H2O + D-Mannose 6-phosphate → D-Mannose + Phosphate | cytosol | - | WP_040094314.1 | -
Hexokinase (D-mannose:ATP) | ATP + D-Mannose → ADP + H+ + D-Mannose 6-phosphate | cytosol | 2.7.1.7 | - | -
3-methyl-2-oxobutanoate dehydrogenase (ferredoxin) | 3-Methyl-2-oxobutanoate + CoA + Ferredoxin (oxidized form 4:2) ⇌ CO2 + H+ + Isobutyryl-CoA + Ferredoxin (reduced form 4:2) | cytosol | - | - | -
Acetate-CoA ligase (ADP-forming) | ATP + CoA + Propionate (n-C3:0) → ADP + Phosphate + Propanoyl-CoA | cytosol | 6.2.1.13 | - | -
Phosphate acetyltransferase | Phosphate + Propanoyl-CoA → CoA + Propanoyl phosphate | cytosol | 2.3.1.8 | WP_040093906.1 | -
Propionate kinase | ADP + Propanoyl phosphate ⇌ ATP + Propionate (n-C3:0) | cytosol | 2.7.2.15 | WP_040093904.1 | -
Amylomaltase (maltopentaose) | Maltose + Maltopentaose → D-Glucose + Maltohexaose | cytosol | 2.4.1.25 | - | -
Amylomaltase (maltohexaose) | Maltose + Maltohexaose → D-Glucose + Maltoheptaose | cytosol | 2.4.1.25 | - | -
Maltodextrin glucosidase (maltoheptaose) | H2O + Maltoheptaose → D-Glucose + Maltohexaose | cytosol | 3.2.1.20 | WP_040094186.1 | -
Maltodextrin glucosidase (maltohexaose) | H2O + Maltohexaose → D-Glucose + Maltopentaose | cytosol | 3.2.1.20 | WP_040094186.1 | -
Maltodextrin glucosidase (maltopentaose) | H2O + Maltopentaose → D-Glucose + Maltotetraose | cytosol | 3.2.1.74 | WP_040094186.1 | -
Maltodextrin glucosidase (maltotetraose) | H2O + Maltotetraose → D-Glucose + Maltotriose | cytosol | - | WP_040094186.1 | -
Maltodextrin glucosidase (maltotriose) | H2O + Maltotriose → D-Glucose + Maltose | cytosol | 3.2.1.20 | WP_040094186.1 | -
Glycerol-3-phosphatase | Glycerol 3-phosphate + H2O → Glycerol + Phosphate | cytosol | 3.1.3.21 | WP_040094314.1 | -
Glycerol kinase | ATP + Glycerol → ADP + Glycerol 3-phosphate + H+ | cytosol | 2.7.1.30 | WP_040093872.1 | -

Genes: WP_040093818.1, WP_040093098.1, WP_052443431.1, WP_040093857.1, WP_040094004.1, WP_040093042.1, WP_040094314.1, WP_040093973.1, WP_040093872.1, WP_040094436.1, WP_040094186.1, WP_040093303.1, WP_040093045.1, WP_040093001.1, WP_040093904.1, WP_040093906.1